O-Antigen nucleotide sugar biosynthesis - Thiothrix lacustris
KEGG pathway tlc00541
Organism: Thiothrix lacustris (Prokaryotes > Bacteria > other Gammaproteobacteria > Thiothrix)
Projected from a reference pathway through KEGG orthologs, so not all of it need apply to this organism.
Class: Metabolism > Glycan biosynthesis and metabolism

CMP-KDO biosynthesis, ribulose-5P => CMP-KDO (module M00063, complete in this genome)
(1) D-Ribulose 5-phosphate <=> D-Arabinose 5-phosphate. D-Arabinose 5-phosphate <=> D-Ribulose 5-phosphate (R01530, EC 5.3.1.13). Catalysed by arabinose-5-phosphate isomerase: RCF98_15000.
(2) D-Arabinose 5-phosphate => 3-Deoxy-D-manno-octulosonate 8-phosphate. 3-Deoxy-D-manno-octulosonate 8-phosphate + Orthophosphate <=> Phosphoenolpyruvate + D-Arabinose 5-phosphate + H2O (R03254, EC 2.5.1.55). Catalysed by 2-dehydro-3-deoxyphosphooctonate aldolase (KDO 8-P synthase): kdsA (RCF98_14620).
(3) 3-Deoxy-D-manno-octulosonate 8-phosphate => 3-Deoxy-D-manno-octulosonate. 3-Deoxy-D-manno-octulosonate 8-phosphate + H2O <=> 3-Deoxy-D-manno-octulosonate + Orthophosphate (R03350, EC 3.1.3.45). Catalysed by 3-deoxy-D-manno-octulosonate 8-phosphate phosphatase (KDO 8-P phosphatase): kdsC (RCF98_14995).
(4) 3-Deoxy-D-manno-octulosonate => CMP-3-deoxy-D-manno-octulosonate. CTP + 3-Deoxy-D-manno-octulosonate <=> Diphosphate + CMP-3-deoxy-D-manno-octulosonate (R03351, EC 2.7.7.38). Catalysed by 3-deoxy-manno-octulosonate cytidylyltransferase (CMP-KDO synthetase): kdsB (RCF98_15230).

dTDP-L-Rha biosynthesis, Glc-1P => dTDP-L-Rha (module M00793, complete in this genome)
(1) D-Glucose 1-phosphate => dTDP-glucose. dTTP + D-Glucose 1-phosphate <=> Diphosphate + dTDP-glucose (R02328, EC 2.7.7.24). Catalysed by glucose-1-phosphate thymidylyltransferase: rfbA (RCF98_02275), rfbA (RCF98_15750).
(2) dTDP-glucose => dTDP-4-oxo-6-deoxy-D-glucose. dTDP-glucose <=> dTDP-4-oxo-6-deoxy-D-glucose + H2O (R06513, EC 4.2.1.46). Catalysed by dTDP-glucose 4,6-dehydratase: rfbB (RCF98_02290), rfbB (RCF98_15740).
(3) dTDP-4-oxo-6-deoxy-D-glucose <=> dTDP-4-dehydro-beta-L-rhamnose (R06514, EC 5.1.3.13). Catalysed by dTDP-4-dehydrorhamnose 3,5-epimerase: rfbC (RCF98_02280).
(4) dTDP-4-dehydro-beta-L-rhamnose => dTDP-L-rhamnose. dTDP-L-rhamnose + NADP+ <=> dTDP-4-dehydro-beta-L-rhamnose + NADPH + H+ (R02777, EC 1.1.1.133). Catalysed by dTDP-4-dehydrorhamnose reductase: rfbD (RCF98_02285), rfbD (RCF98_15745).

GDP-D-Rha4N biosynthesis, Fru-6P => GDP-D-Rha4N (module M01006, complete in this genome)
(1) D-Fructose 6-phosphate => D-Mannose 6-phosphate. D-Mannose 6-phosphate <=> D-Fructose 6-phosphate (R00772, EC 5.3.1.8). Catalysed by mannose-1-phosphate guanylyltransferase / mannose-6-phosphate isomerase: RCF98_06640.
(2) D-Mannose 6-phosphate <=> D-Mannose 1-phosphate (R01818, EC 5.4.2.8). Catalysed by phosphomannomutase: cpsG (RCF98_12655); phosphomannomutase / phosphoglucomutase: RCF98_01140.
(3) D-Mannose 1-phosphate <=> GDP-mannose. GTP + D-Mannose 1-phosphate <=> Diphosphate + GDP-mannose (R00885, EC 2.7.7.13). Catalysed by mannose-1-phosphate guanylyltransferase / mannose-6-phosphate isomerase: RCF98_06640.
(4) GDP-mannose => GDP-4-dehydro-6-deoxy-D-mannose. GDP-mannose <=> GDP-4-dehydro-6-deoxy-D-mannose + H2O (R00888, EC 4.2.1.47). Catalysed by GDPmannose 4,6-dehydratase: gmd (RCF98_06650).
(5) GDP-4-dehydro-6-deoxy-D-mannose => GDP-4-amino-4,6-dideoxy-alpha-D-mannose. GDP-4-amino-4,6-dideoxy-alpha-D-mannose + 2-Oxoglutarate <=> GDP-4-dehydro-6-deoxy-D-mannose + L-Glutamate (R10460, EC 2.6.1.102). Catalysed by perosamine synthetase: RCF98_06685.

UDP-QuiNAc biosynthesis, UDP-GlcNAc => UDP-QuiNAc (module M01009, complete in this genome)
(1) UDP-N-acetyl-alpha-D-glucosamine => UDP-2-acetamido-4-dehydro-2,6-dideoxyglucose. UDP-N-acetyl-alpha-D-glucosamine <=> UDP-2-acetamido-4-dehydro-2,6-dideoxyglucose + H2O (R10266, EC 4.2.1.135). Catalysed by UDP-N-acetylglucosamine 4,6-dehydratase: RCF98_15650.
(2) UDP-2-acetamido-4-dehydro-2,6-dideoxyglucose => UDP-2-acetamido-2,6-dideoxy-alpha-D-glucose. UDP-2-acetamido-4-dehydro-2,6-dideoxyglucose + NADPH + H+ <=> UDP-2-acetamido-2,6-dideoxy-alpha-D-glucose + NADP+ (R12556, EC 1.1.1.426). Catalysed by UDP-N-acetyl-alpha-D-quinovosamine dehydrogenase: RCF98_15685. Alternatively: UDP-2-acetamido-4-dehydro-2,6-dideoxyglucose + NADH + H+ <=> UDP-2-acetamido-2,6-dideoxy-alpha-D-glucose + NAD+ (R12760, EC 1.1.1.426). Catalysed by UDP-N-acetyl-alpha-D-quinovosamine dehydrogenase: RCF98_15685.

ADP-LDmanHep biosynthesis, sedoheptulose-7P => ADP-LDmanHep (module M00064, partly present)
(1) Sedoheptulose 7-phosphate <=> D-glycero-beta-D-manno-Heptose 7-phosphate (R05645, EC 5.3.1.28). Catalysed by D-sedoheptulose 7-phosphate isomerase: RCF98_06190.
(2) D-glycero-beta-D-manno-Heptose 7-phosphate => D-glycero-beta-D-manno-Heptose 1,7-bisphosphate. ATP + D-glycero-beta-D-manno-Heptose 7-phosphate <=> ADP + D-glycero-beta-D-manno-Heptose 1,7-bisphosphate (R05646, EC 2.7.1.167). Catalysed by D-beta-D-heptose 7-phosphate kinase / D-beta-D-heptose 1-phosphate adenosyltransferase: hldE (RCF98_05200).
(3) D-glycero-beta-D-manno-Heptose 1,7-bisphosphate => D-glycero-beta-D-manno-Heptose 1-phosphate. D-glycero-beta-D-manno-Heptose 1,7-bisphosphate + H2O <=> D-glycero-beta-D-manno-Heptose 1-phosphate + Orthophosphate (R05647, EC 3.1.3.82). Catalysed by D-glycero-D-manno-heptose 1,7-bisphosphate phosphatase: gmhB (RCF98_10905).
(4) D-glycero-beta-D-manno-Heptose 1-phosphate => ADP-D-glycero-beta-D-manno-heptose. ATP + D-glycero-beta-D-manno-Heptose 1-phosphate <=> Diphosphate + ADP-D-glycero-beta-D-manno-heptose (R05644, EC 2.7.7.70). Catalysed by D-beta-D-heptose 7-phosphate kinase / D-beta-D-heptose 1-phosphate adenosyltransferase: hldE.
(5) ADP-D-glycero-beta-D-manno-heptose => ADP-L-glycero-beta-D-manno-heptose. Reaction R05176. No gene is listed for this step.

GDP-DDmanHep biosynthesis, sedoheptulose-7P => GDP-DDmanHep (module M01028, partly present)
(1) Sedoheptulose 7-phosphate <=> D-glycero-alpha-D-manno-Heptose 7-phosphate (R09769, EC 5.3.1.28). Catalysed by D-sedoheptulose 7-phosphate isomerase: RCF98_06190.
(2) D-glycero-alpha-D-manno-Heptose 7-phosphate => D-glycero-alpha-D-manno-Heptose 1,7-bisphosphate. Reaction R09770. No gene is listed for this step.
(3) D-glycero-alpha-D-manno-Heptose 1,7-bisphosphate => D-glycero-alpha-D-manno-Heptose 1-phosphate. D-glycero-alpha-D-manno-Heptose 1,7-bisphosphate + H2O <=> D-glycero-alpha-D-manno-Heptose 1-phosphate + Orthophosphate (R09771, EC 3.1.3.83). Catalysed by D-glycero-D-manno-heptose 1,7-bisphosphate phosphatase: gmhB.
(4) D-glycero-alpha-D-manno-Heptose 1-phosphate => GDP-D-glycero-alpha-D-manno-heptose. Reaction R09772. No gene is listed for this step.

UDP-GalNAcA biosynthesis, UDP-GlcNAc => UDP-GalNAcA (module M01036, partly present)
(1) UDP-N-acetyl-alpha-D-glucosamine => UDP-N-acetyl-2-amino-2-deoxy-D-glucuronate. UDP-N-acetyl-alpha-D-glucosamine + 2 NAD+ + H2O <=> UDP-N-acetyl-2-amino-2-deoxy-D-glucuronate + 2 NADH + 2 H+ (R00421, EC 1.1.1.136). Catalysed by UDP-N-acetyl-D-glucosamine/UDP-N-acetyl-D-galactosamine dehydrogenase: tviB (RCF98_11335).
(2) UDP-N-acetyl-2-amino-2-deoxy-D-glucuronate <=> UDP-N-acetyl-D-galactosaminuronic acid. Reaction R08706. No gene is listed for this step.
(3) From the substrate of step 1: UDP-N-acetyl-alpha-D-glucosamine => UDP-N-acetyl-D-galactosamine. Reaction R00418. No gene is listed for this step.
(4) UDP-N-acetyl-D-galactosamine => UDP-N-acetyl-D-galactosaminuronic acid. UDP-N-acetyl-D-galactosamine + 2 NAD+ + H2O <=> UDP-N-acetyl-D-galactosaminuronic acid + 2 NADH + 2 H+ (R06894, EC 1.1.1.-). Catalysed by UDP-N-acetyl-D-glucosamine/UDP-N-acetyl-D-galactosamine dehydrogenase: tviB.

Further reactions
- UDP-glucose => UDP-glucuronate. UDP-glucose + H2O + 2 NAD+ <=> UDP-glucuronate + 2 NADH + 2 H+ (R00286, EC 1.1.1.22). Catalysed by UDPglucose 6-dehydrogenase: RCF98_12230, RCF98_15755.
- CDP-4-dehydro-6-deoxy-D-glucose => CDP-4-dehydro-3,6-dideoxy-D-glucose. CDP-4-dehydro-3,6-dideoxy-D-glucose + NAD+ + H2O <=> CDP-4-dehydro-6-deoxy-D-glucose + NADH + H+ (R03391, EC 1.17.1.1). Catalysed by CDP-4-dehydro-6-deoxyglucose reductase, E3: RCF98_10730.
- CDP-4-dehydro-6-deoxy-D-glucose => CDP-4-dehydro-3,6-dideoxy-D-glucose. CDP-4-dehydro-3,6-dideoxy-D-glucose + NADP+ + H2O <=> CDP-4-dehydro-6-deoxy-D-glucose + NADPH + H+ (R03392, EC 1.17.1.1). Catalysed by CDP-4-dehydro-6-deoxyglucose reductase, E3: RCF98_10730.
- GDP-4-dehydro-6-deoxy-D-mannose => GDP-L-fucose. GDP-L-fucose + NADP+ <=> GDP-4-dehydro-6-deoxy-D-mannose + NADPH + H+ (R05692, EC 1.1.1.271). Catalysed by GDP-L-fucose synthase: RCF98_06645.
- D-Glucose 1-phosphate <=> UDP-glucose. UTP + D-Glucose 1-phosphate <=> Diphosphate + UDP-glucose (R00289, EC 2.7.7.9). Catalysed by UTP--glucose-1-phosphate uridylyltransferase: galU (RCF98_01475); UTP---glucose-1-phosphate uridylyltransferase: RCF98_03665.
- N-Acetyl-alpha-D-glucosamine 1-phosphate => UDP-N-acetyl-alpha-D-glucosamine. UTP + N-Acetyl-alpha-D-glucosamine 1-phosphate <=> Diphosphate + UDP-N-acetyl-alpha-D-glucosamine (R00416, EC 2.7.7.23). Catalysed by bifunctional UDP-N-acetylglucosamine pyrophosphorylase / glucosamine-1-phosphate N-acetyltransferase: glmU (RCF98_10230).

Modules complete in this genome
- CMP-KDO biosynthesis, ribulose-5P => CMP-KDO (M00063)
- dTDP-L-Rha biosynthesis, Glc-1P => dTDP-L-Rha (M00793)
- GDP-L-Fuc biosynthesis, GDP-Man => GDP-L-Fuc (M01016)
- GDP-D-Rha4N biosynthesis, Fru-6P => GDP-D-Rha4N (M01006)
- UDP-QuiNAc biosynthesis, UDP-GlcNAc => UDP-QuiNAc (M01009)
